RNA processing > RNA surveillance > exosome complex > EXO9 core complex > component MTR3/RRP41L
Lupinus albus, MapMan bin assignment (PLAZA 5.0)

Identifier: 16.4.1.1.9
Parent bin: RNA processing > RNA surveillance > exosome complex > EXO9 core complex

Genes assigned to this bin (2):
- Lalb_Chr03g0027481
- Lalb_Chr01g0004391
